Pathway: Arginine biosynthesis - Halosquirtibacter laminarini
KEGG pathway hlam00220
Organism: Halosquirtibacter laminarini (Prokaryotes > Bacteria > Bacteroidota > Halosquirtibacter)
The steps and any description are KEGG's general ones. This genome's genes are matched to them by orthology.
Only part of this genome's gene assignments is listed here.
Class: Metabolism > Amino acid metabolism

Arginine biosynthesis, ornithine => arginine (module M00844, complete in this genome):
1. Carbamoyl phosphate + L-Ornithine => L-Citrulline. Carbamoyl phosphate + L-Ornithine <=> Orthophosphate + L-Citrulline (R01398, EC 2.1.3.3). Catalysed by ornithine carbamoyltransferase: argF (K4L44_11135).
2. L-Citrulline + L-Aspartate => N-(L-Arginino)succinate. ATP + L-Citrulline + L-Aspartate <=> AMP + Diphosphate + N-(L-Arginino)succinate (R01954, EC 6.3.4.5). Catalysed by argininosuccinate synthase: argG (K4L44_13650).
3. N-(L-Arginino)succinate => L-Arginine + Fumarate. N-(L-Arginino)succinate <=> Fumarate + L-Arginine (R01086, EC 4.3.2.1). Catalysed by argininosuccinate lyase: argH (K4L44_13890).

Further reactions:
* N-Acetyl-L-glutamate => N-Acetyl-L-glutamate 5-phosphate. ATP + N-Acetyl-L-glutamate <=> ADP + N-Acetyl-L-glutamate 5-phosphate (R02649, EC 2.7.2.8). Catalysed by acetylglutamate kinase: argB (K4L44_13610).
* N-Acetyl-L-glutamate 5-phosphate => N-Acetyl-L-glutamate 5-semialdehyde. N-Acetyl-L-glutamate 5-semialdehyde + Orthophosphate + NADP+ <=> N-Acetyl-L-glutamate 5-phosphate + NADPH + H+ (R03443, EC 1.2.1.38). Catalysed by N-acetyl-gamma-glutamyl-phosphate reductase: argC (K4L44_13645).
* L-Glutamine => Carbamoyl phosphate. 2 ATP + L-Glutamine + HCO3- + H2O <=> 2 ADP + Orthophosphate + L-Glutamate + Carbamoyl phosphate (R00575, EC 6.3.5.5). Catalysed by carbamoyl-phosphate synthase small subunit: carA (K4L44_13665).
* L-Glutamate <=> Ammonia. L-Glutamate + NADP+ + H2O <=> 2-Oxoglutarate + Ammonia + NADPH + H+ (R00248, EC 1.4.1.4). Catalysed by glutamate dehydrogenase (NADP+): gdhA (K4L44_12435).
* L-Glutamine => Ammonia. L-Glutamine + H2O <=> L-Glutamate + Ammonia (R00256, EC 6.3.5.5). Catalysed by carbamoyl-phosphate synthase small subunit: carA.

Modules complete in this genome:
* Arginine biosynthesis, ornithine => arginine (M00844)
